MapMan bin: Secondary metabolism > terpenoids > cycloartenol biosynthesis > squalene synthase
Species: Physcomitrium patens
Database: MapMan bin assignment (MapMan store resource 542)
Identifier: 9.1.5.1
Parent bin: Secondary metabolism > terpenoids > cycloartenol biosynthesis

Genes assigned to this bin (3):
- pp3c5_23820v3.1
- pp3c4_2410v3.1
- pp3c3_33160v3.1
